KBase model GCF_000186365.1: Transport
Organism: Desulfurococcus mucosus DSM 2162
41 reactions and 17 genes.
The model file names no subsystems; reactions are grouped by the subsystem or pathway that their identifiers have in BiGG, VMH, KEGG or MetaCyc, so a group may be only a fragment of its pathway.

1. Lead (Pb+2) ABC transporter
   H2O [cytosol] + ATP [cytosol] + Pb [cytosol] → ADP [cytosol] + Phosphate [cytosol] + H+ [cytosol] + Pb [extracellular space]
   Genes: DESMU_RS00825 and DESMU_RS03090 and DESMU_RS00510

2. oligopeptide-transporting ATPase, EC 3.6.3.23, 3.A.1.5.-
   H2O [cytosol] + ATP [cytosol] + L-alanylglycine [extracellular space] → ADP [cytosol] + Phosphate [cytosol] + H+ [cytosol] + L-alanylglycine [cytosol]
   Genes: DESMU_RS04045 or (DESMU_RS02805 and DESMU_RS04850) or DESMU_RS04225

3. Dipeptide transport via ABC system (ala-thr), EC 3.A.1.5.-
   H2O [cytosol] + ATP [cytosol] + ala-L-Thr-L [extracellular space] → ADP [cytosol] + Phosphate [cytosol] + H+ [cytosol] + ala-L-Thr-L [cytosol]
   Genes: DESMU_RS04045 or (DESMU_RS02805 and DESMU_RS04850) or DESMU_RS04225

4. phosphate ABC transporter permease protein
   PPi [cytosol] + H+ [cytosol] → PPi [extracellular space] + H+ [extracellular space]
   Genes: DESMU_RS01705

5. Dipeptide transport via ABC system (ala-glu), EC 3.A.1.5.-
   H2O [cytosol] + ATP [cytosol] + ala-L-glu-L [extracellular space] → ADP [cytosol] + Phosphate [cytosol] + H+ [cytosol] + ala-L-glu-L [cytosol]
   Genes: DESMU_RS04045 or (DESMU_RS02805 and DESMU_RS04850) or DESMU_RS04225

6. chromate transport out via proton antiport, EC 2.A.51.-.-
   H+ [extracellular space] + chromate [cytosol] ⇌ H+ [cytosol] + chromate [extracellular space]
   Genes: DESMU_RS00690

7. oligopeptide-transporting ATPase, EC 3.6.3.23, 3.A.1.5.-
   H2O [cytosol] + ATP [cytosol] + Cys-Gly [extracellular space] → ADP [cytosol] + Phosphate [cytosol] + H+ [cytosol] + Cys-Gly [cytosol]
   Genes: DESMU_RS04045 or (DESMU_RS02805 and DESMU_RS04850) or DESMU_RS04225

8. oligopeptide-transporting ATPase, EC 3.6.3.23, 3.A.1.5.-
   H2O [cytosol] + ATP [cytosol] + Gly-Met [extracellular space] → ADP [cytosol] + Phosphate [cytosol] + H+ [cytosol] + Gly-Met [cytosol]
   Genes: DESMU_RS04045 or (DESMU_RS02805 and DESMU_RS04850) or DESMU_RS04225

9. Transport of citrate, extracellular, EC 2.A.1.6.-
   H+ [extracellular space] + Citrate [extracellular space] ⇌ H+ [cytosol] + Citrate [cytosol]
   Genes: DESMU_RS01620

10. oligopeptide-transporting ATPase, EC 3.6.3.23, 3.A.1.5.-
   H2O [cytosol] + ATP [cytosol] + ala-L-asp-L [extracellular space] → ADP [cytosol] + Phosphate [cytosol] + H+ [cytosol] + ala-L-asp-L [cytosol]
   Genes: DESMU_RS04045 or (DESMU_RS02805 and DESMU_RS04850) or DESMU_RS04225

11. Gly-Phe ABC transporters, EC 3.A.1.5.-
   H2O [cytosol] + ATP [cytosol] + Gly-Phe [extracellular space] → ADP [cytosol] + Phosphate [cytosol] + H+ [cytosol] + Gly-Phe [cytosol]
   Genes: DESMU_RS04045 or (DESMU_RS02805 and DESMU_RS04850) or DESMU_RS04225

12. Gly-Cys ABC transporters, EC 3.A.1.5.-
   H2O [cytosol] + ATP [cytosol] + Gly-Cys [extracellular space] → ADP [cytosol] + Phosphate [cytosol] + H+ [cytosol] + Gly-Cys [cytosol]
   Genes: DESMU_RS04045 or (DESMU_RS02805 and DESMU_RS04850) or DESMU_RS04225

13. oligopeptide-transporting ATPase, EC 3.6.3.23, 3.A.1.5.-
   H2O [cytosol] + ATP [cytosol] + Gly-Gln [extracellular space] → ADP [cytosol] + Phosphate [cytosol] + H+ [cytosol] + Gly-Gln [cytosol]
   Genes: DESMU_RS04045 or (DESMU_RS02805 and DESMU_RS04850) or DESMU_RS04225

14. ATP phosphohydrolase (vitamin B12-importing), EC 3.6.3.33
   H2O [cytosol] + ATP [cytosol] + Vitamin B12r [extracellular space] → ADP [cytosol] + Phosphate [cytosol] + H+ [cytosol] + Vitamin B12r [cytosol]
   Genes: DESMU_RS03340 and DESMU_RS00740

15. Mg2+-importing ATPase, EC 3.6.3.2, 7.2.2.m
   H2O [cytosol] + ATP [cytosol] + Mg [extracellular space] → ADP [cytosol] + Phosphate [cytosol] + H+ [cytosol] + Mg [cytosol]

16. monosaccharide-transporting ATPase, EC 3.6.3.17
   H2O [cytosol] + ATP [cytosol] + Thyminose [extracellular space] → ADP [cytosol] + Phosphate [cytosol] + H+ [cytosol] + Thyminose [cytosol]
   Genes: DESMU_RS00090 and DESMU_RS00095

17. Arsenate transporter
   Arsenate [cytosol] → Arsenate [extracellular space]
   Genes: DESMU_RS03170

18. Inorganic phosphate transporter, EC 2.A.20.-.-
   Phosphate [cytosol] + H+ [cytosol] → Phosphate [extracellular space] + H+ [extracellular space]
   Genes: DESMU_RS01705

19. Gly-Try ABC transporters, EC 3.A.1.5.-
   H2O [cytosol] + ATP [cytosol] + Gly-Tyr [extracellular space] → ADP [cytosol] + Phosphate [cytosol] + H+ [cytosol] + Gly-Tyr [cytosol]
   Genes: DESMU_RS04045 or (DESMU_RS02805 and DESMU_RS04850) or DESMU_RS04225

20. Proton sodium antiport
   H+ [cytosol] + Na+ [extracellular space] ⇌ H+ [extracellular space] + Na+ [cytosol]
   Genes: DESMU_RS04305 or DESMU_RS04305

21. oligopeptide-transporting ATPase, EC 3.6.3.23, 3.A.1.5.-
   H2O [cytosol] + ATP [cytosol] + Ala-Leu [extracellular space] → ADP [cytosol] + Phosphate [cytosol] + H+ [cytosol] + Ala-Leu [cytosol]
   Genes: DESMU_RS04045 or (DESMU_RS02805 and DESMU_RS04850) or DESMU_RS04225

22. oligopeptide-transporting ATPase, EC 3.6.3.23
   H2O [cytosol] + ATP [cytosol] + gly-asp-L [extracellular space] → ADP [cytosol] + Phosphate [cytosol] + H+ [cytosol] + gly-asp-L [cytosol]
   Genes: DESMU_RS04045 or (DESMU_RS02805 and DESMU_RS04850) or DESMU_RS04225

23. Dipeptide transport via ABC system (gly-pro-L), EC 3.A.1.5.-
   H2O [cytosol] + ATP [cytosol] + gly-pro-L [extracellular space] → ADP [cytosol] + Phosphate [cytosol] + H+ [cytosol] + gly-pro-L [cytosol]
   Genes: DESMU_RS04045 or (DESMU_RS02805 and DESMU_RS04850) or DESMU_RS04225

24. D-ribose transport out via ABC system, EC 3.A.1.2.-
   H2O [cytosol] + ATP [cytosol] + D-Ribose [cytosol] → ADP [cytosol] + Phosphate [cytosol] + H+ [cytosol] + D-Ribose [extracellular space]
   Genes: DESMU_RS00090 and DESMU_RS00095

25. Gly-Leu ABC transporters, EC 3.A.1.5.-
   H2O [cytosol] + ATP [cytosol] + Gly-Leu [extracellular space] → ADP [cytosol] + Phosphate [cytosol] + H+ [cytosol] + Gly-Leu [cytosol]
   Genes: DESMU_RS04045 or (DESMU_RS02805 and DESMU_RS04850) or DESMU_RS04225

26. Biotin ABC transporter
   H2O [cytosol] + ATP [cytosol] + BIOT [extracellular space] → ADP [cytosol] + Phosphate [cytosol] + H+ [cytosol] + BIOT [cytosol]
   Genes: DESMU_RS02780

27. O2 transport via diffusion
   O2 [extracellular space] ⇌ O2 [cytosol]

28. Vitamin ABC transport
   H2O [cytosol] + ATP [cytosol] + Vitamin B12 [extracellular space] → ADP [cytosol] + Phosphate [cytosol] + H+ [cytosol] + Vitamin B12 [cytosol]
   Genes: DESMU_RS03340 and DESMU_RS00740

29. Dipeptide transport via ABC system (gly-glu)
   H2O [cytosol] + ATP [cytosol] + gly-glu-L [extracellular space] → ADP [cytosol] + Phosphate [cytosol] + H+ [cytosol] + gly-glu-L [cytosol]
   Genes: DESMU_RS04045 or (DESMU_RS02805 and DESMU_RS04850) or DESMU_RS04225

30. oligopeptide-transporting ATPase, EC 3.6.3.23, 3.A.1.5.-
   H2O [cytosol] + ATP [cytosol] + Ala-Gln [extracellular space] → ADP [cytosol] + Phosphate [cytosol] + H+ [cytosol] + Ala-Gln [cytosol]
   Genes: DESMU_RS04045 or (DESMU_RS02805 and DESMU_RS04850) or DESMU_RS04225

31. Dipeptide transport via ABC system (met-ala), EC 3.A.1.5.-
   H2O [cytosol] + ATP [cytosol] + met-L-ala-L [extracellular space] → ADP [cytosol] + Phosphate [cytosol] + H+ [cytosol] + met-L-ala-L [cytosol]
   Genes: DESMU_RS04045 or (DESMU_RS02805 and DESMU_RS04850) or DESMU_RS04225

32. Dipeptide transport via ABC system (gly-asn), EC 3.A.1.5.-
   H2O [cytosol] + ATP [cytosol] + gly-asn-L [extracellular space] → ADP [cytosol] + Phosphate [cytosol] + H+ [cytosol] + gly-asn-L [cytosol]
   Genes: DESMU_RS04045 or (DESMU_RS02805 and DESMU_RS04850) or DESMU_RS04225

33. oligopeptide-transporting ATPase, EC 3.6.3.23, 3.A.1.5.-
   H2O [cytosol] + ATP [cytosol] + Ala-His [extracellular space] → ADP [cytosol] + Phosphate [cytosol] + H+ [cytosol] + Ala-His [cytosol]
   Genes: DESMU_RS04045 or (DESMU_RS02805 and DESMU_RS04850) or DESMU_RS04225

34. CO2 transporter via diffusion
   CO2 [extracellular space] ⇌ CO2 [cytosol]

35. calcium efflux  via ABC system, EC 3.6.3.-, 3.6.3.8, 7.2.2.h
   ADP [cytosol] + Phosphate [cytosol] + Ca2+ [extracellular space] + H+ [cytosol] → H2O [cytosol] + ATP [cytosol] + Ca2+ [cytosol]

36. chlorideion transport out via diffusion
   Cl- [extracellular space] → Cl- [cytosol]

37. Ammonia transport via diffusion
   NH3 [extracellular space] → NH3 [cytosol]

38. cobalt transport in/out via permease (no H+)
   Co2+ [extracellular space] → Co2+ [cytosol]

39. sulfate transport in via proton symport, EC 2.A.53.-.-
   Sulfate [extracellular space] + H+ [extracellular space] → Sulfate [cytosol] + H+ [cytosol]

40. Copper transport via ABC system
   H2O [cytosol] + ATP [cytosol] + Cu2+ [extracellular space] → ADP [cytosol] + Phosphate [cytosol] + Cu2+ [cytosol] + H+ [cytosol]
   Genes: DESMU_RS00510 and DESMU_RS00825 and DESMU_RS03090

41. Copper-transporting ATPase, EC 3.6.3.-, 3.6.3.4, 3.A.3.-.-
   H2O [cytosol] + ATP [cytosol] + Cu2+ [cytosol] → ADP [cytosol] + Phosphate [cytosol] + Cu2+ [extracellular space] + H+ [cytosol]
   Genes: DESMU_RS00510 and DESMU_RS00825 and DESMU_RS03090